Threonine biosynthesis in Thiohalocapsa PB-PSB1

Genome GCA_016745215.1 (Gammaproteobacteria); 2 of 3 orthologous groups present.

- SrkA, Homoserine kinase (COG2334; EC 2.7.1.39): N838_04240 (QQO52700.1, 337 aa)
  L-homoserine + ATP = O-phospho-L-homoserine + ADP + H(+)
- ThrC, Threonine synthase (COG0498; EC 4.2.3.1): N838_31180 (QQO57149.1, 465 aa)
  O-phospho-L-homoserine + H2O = L-threonine + phosphate
Not found in this genome: ThrB (COG0083)
